# Non-homologous end-joining - Pipistrellus kuhlii (Kuhl's pipistrelle)
KEGG pathway pkl03450
Organism: Pipistrellus kuhlii (Kuhl's pipistrelle) (Eukaryotes > Animals > Mammals > Chiroptera)
The steps and any description are KEGG's general ones. This genome's genes are matched to them by orthology.
Class: Genetic Information Processing > Replication and repair

Nonhomologous end joining (NHEJ) eliminates DNA double-strand breaks (DSBs) by direct ligation. NHEJ involves binding of the KU heterodimer to double-stranded DNA ends, recruitment of DNA-PKcs (MRX complex in yeast), processing of ends, and recruitment of the DNA ligase IV (LIG4)-XRCC4 complex, which brings about ligation. A recent study shows that bacteria accomplish NHEJ using just two proteins (Ku and DNA ligase), whereas eukaryotes require many factors. NHEJ repairs DSBs at all stages of the cell cycle, bringing about the ligation of two DNA DSBs without the need for sequence homology, and so is error-prone.

Genes
* DNTT (118718954): DNA nucleotidylexotransferase [K00977; EC 2.7.7.31]
* POLL (118718904): DNA polymerase lambda isoform X1 [K03512; EC 2.7.7.7, 4.2.99.-]
* POLM (118717990): DNA-directed DNA\/RNA polymerase mu isoform X1 [K03513; EC 2.7.7.7]
* FEN1 (118707266): flap endonuclease-1 [K04799; EC 3.1.-.-]
* PRKDC (118718434): DNA-dependent protein kinase catalytic subunit [K06642; EC 2.7.11.1]
* LIG4 (118728426): DNA ligase 4 [K10777; EC 6.5.1.1]
* MRE11 (118712492): double-strand break repair protein MRE11 [K10865]
* RAD50 (118711584): DNA repair protein RAD50 [K10866; EC 3.6.-.-]
* 118702267: ATP-dependent DNA helicase 2 subunit 1 [K10884]
* XRCC6 (118712060): ATP-dependent DNA helicase 2 subunit 1 [K10884]
* XRCC5 (118709246): ATP-dependent DNA helicase 2 subunit 2 [K10885]
* XRCC4 (118702817): DNA-repair protein XRCC4 [K10886]
* DCLRE1C (118731763): DNA cross-link repair 1C protein [K10887; EC 3.1.-.-]
* NHEJ1 (118709601): non-homologous end-joining factor 1 [K10980]
